Teichoic acid biosynthesis in Tepidimicrobium xylanilyticum

Class: Cell wall biogenesis. Proteins placed by automatic annotation (unreviewed entries).

Member: N-acetylglucosaminyldiphosphoundecaprenol N-acetyl-beta-D-mannosaminyltransferase (EC 2.4.1.187). Genes: SAMN05660923_00994 (A0A1H2V252)
  UDP-N-acetyl-alpha-D-mannosamine + N-acetyl-alpha-D-glucosaminyl-di-trans,octa-cis-undecaprenyl diphosphate = N-acetyl-beta-D-mannosaminyl-(1->4)-N-acetyl-alpha-D-glucosaminyl di-trans,octa-cis-undecaprenyl diphosphate + UDP + H(+) [RHEA:16053]
